autosomal dominant primary microcephaly 27
Mus musculus, Rat Genome Database disease ontology annotations

A primary microcephaly that is characterized by small head circumference apparent in early childhood and associated with global developmental delay manifest as delayed walking, inability to walk, impaired intellectual development, and poor or absent speech and that has material basis in heterozygous mutation in the LMNB2 gene on chromosome 19p13.

Identifier: DOID:0051038
Synonyms: MCPH27
Parent terms: is a autosomal dominant primary microcephaly
Evidence codes: ISO sequence orthology

Genes annotated directly (1):
- Lmnb2 (lamin B2): ISO from OMIM; ISO from ClinVar PMID:25741868
